Organism: Pisum sativum
Source: MapMan bin assignment (PLAZA 5.0)

Genes assigned to this bin (2):
- Psat5g278880
- Psat7g192120

MapMan bin: Multi-process regulation > Rop-GTPase regulatory system > GTPase interactive protein kinase (NCRK)
Identifier: 27.4.6
Parent bin: Multi-process regulation > Rop-GTPase regulatory system
